Entner-Doudoroff pathway in Aristophania vespae DM15PD

Genome GCF_022459015.1 (Alphaproteobacteria); 1 of 1 orthologous groups present.

- Eda, 2-keto-3-deoxy-6-phosphogluconate aldolase (COG0800; EC 4.1.2.14): DM15PD_RS03200 (WP_160619005.1, 205 aa)
